Organism: Zunongwangia profunda SM-A87. Proteins placed by automatic annotation (unreviewed entries).

Sub-pathway: 4-methyl-5-(2-phosphoethyl)-thiazole from 5-(2-hydroxyethyl)-4-methylthiazole
Step 1 of 1: hydroxyethylthiazole kinase (EC 2.7.1.50). Genes: thiM (ZPR_1976, D5BA03)
  5-(2-hydroxyethyl)-4-methylthiazole + ATP = 4-methyl-5-(2-phosphooxyethyl)-thiazole + ADP + H(+) [RHEA:24212]

Sub-pathway: thiamine phosphate from 4-amino-2-methyl-5-diphosphomethylpyrimidine and 4-methyl-5-(2-phosphoethyl)-thiazole
Step 1 of 1: thiamine phosphate synthase (EC 2.5.1.3). Genes: thiE (ZPR_1975, D5BA02), thiE (ZPR_0139, D5BCI9)
  2-[(2R,5Z)-2-carboxy-4-methylthiazol-5(2H)-ylidene]ethyl phosphate + 4-amino-2-methyl-5-(diphosphooxymethyl)pyrimidine + 2 H(+) = thiamine phosphate + CO2 + diphosphate [RHEA:47844]
  4-methyl-5-(2-phosphooxyethyl)-thiazole + 4-amino-2-methyl-5-(diphosphooxymethyl)pyrimidine + H(+) = thiamine phosphate + diphosphate [RHEA:22328]
  2-(2-carboxy-4-methylthiazol-5-yl)ethyl phosphate + 4-amino-2-methyl-5-(diphosphooxymethyl)pyrimidine + 2 H(+) = thiamine phosphate + CO2 + diphosphate [RHEA:47848]

Sub-pathway: thiamine diphosphate from thiamine phosphate
Step 1 of 1: thiamine-phosphate kinase (EC 2.7.4.16). Genes: thiL (ZPR_0218, D5BCR6)
  thiamine phosphate + ATP = thiamine diphosphate + ADP [RHEA:15913]

Not placed at a step:
Member: phosphomethylpyrimidine synthase (EC 4.1.99.17). Genes: thiC (ZPR_0137, D5BCI7)
  5-amino-1-(5-phospho-beta-D-ribosyl)imidazole + S-adenosyl-L-methionine = 4-amino-2-methyl-5-(phosphooxymethyl)pyrimidine + CO + 5'-deoxyadenosine + formate + L-methionine + 3 H(+) [RHEA:24840]
Member: thiazole synthase (EC 2.8.1.10). Genes: thiG (ZPR_0140, D5BCJ0)
  [ThiS sulfur-carrier protein]-C-terminal-Gly-aminoethanethioate + 2-iminoacetate + 1-deoxy-D-xylulose 5-phosphate = [ThiS sulfur-carrier protein]-C-terminal Gly-Gly + 2-[(2R,5Z)-2-carboxy-4-methylthiazol-5(2H)-ylidene]ethyl phosphate + 2 H2O + H(+) [RHEA:26297]
Member: aminopyrimidine aminohydrolase (EC 3.5.99.2). Genes: ZPR_1973 (D5BA00)
  4-amino-5-aminomethyl-2-methylpyrimidine + H2O = 4-amino-5-hydroxymethyl-2-methylpyrimidine + NH4(+) [RHEA:31799]
  thiamine + H2O = 5-(2-hydroxyethyl)-4-methylthiazole + 4-amino-5-hydroxymethyl-2-methylpyrimidine + H(+) [RHEA:17509]

Pathway: thiamine diphosphate biosynthesis (cofactor biosynthesis) in Zunongwangia profunda SM-A87.
